Organism: Ciceribacter ferrooxidans. Proteins placed by automatic annotation (unreviewed entries).

Other members. Genes: EUU22_00820 (A0A4Q2TWM3)

Pathway: UDP-alpha-D-xylose biosynthesis (nucleotide-sugar biosynthesis) in Ciceribacter ferrooxidans.
